Ror2
Organism: Mus musculus (translated from human by orthology)
Identifier: Q9Z138
Protein name: Tyrosine-protein kinase transmembrane receptor ROR2

Regulation collected from pathway and interaction resources:
1. Wnt5a (Protein Wnt-5a) activates Ror2 [CellPhoneDB, CellTalkDB, Cellinker, Cui2007, EMBRACE, Fantom5, HPRD, ICELLNET, NetPath, Ramilowski2015, Reactome, SIGNOR, SPIKE, STRING, SignaLink3, Sparser, Wang, connectomeDB2020, iTALK; PMID 12839624, 18606138, 16602827, 22017973, 26690702, 20215527, 21069266, 17203201, 23331499]
2. Csnk1e activates Ror2 [SIGNOR, SignaLink3; PMID 15375164, 18848778, 23331499]
3. Ror2 (Tyrosine-protein kinase transmembrane receptor ROR2) activates Ror2 [HINT, NetPath, SIGNOR; PMID 22992069, 12839624, 23151663]
4. Wnt1 (Proto-oncogene Wnt-1) acts on Ror2 [CellTalkDB, ICELLNET, NetPath, connectomeDB2020; PMID 15388793, 18762249]
5. Atm (Serine-protein kinase ATM) acts on Ror2 [SPIKE; PMID 17525332]
6. Cthrc1 (Collagen triple helix repeat-containing protein 1) acts on Ror2 [Cellinker, connectomeDB2020; PMID 18606138]
7. Gdf5 (Growth/differentiation factor 5) activates Ror2 [CellTalkDB, EMBRACE, Fantom5, HPMR, Ramilowski2015, Wang, connectomeDB2020, iTALK; PMID 15569154]
8. Gsk3b (Glycogen synthase kinase-3 beta) inhibits Ror2 [SIGNOR, iPTMnet; PMID 21078818]
9. Itm2b (Integral membrane protein 2B) acts on Ror2 [Cellinker; PMID 15569154]
10. Tab1 (TGF-beta-activated kinase 1 and MAP3K7-binding protein 1) inhibits Ror2 [SIGNOR; PMID 18762249]
11. Wnt3 (Proto-oncogene Wnt-3) acts on Ror2 [CellTalkDB, ICELLNET, NetPath; PMID 15388793]
12. Wnt3a (Protein Wnt-3a) acts on Ror2 [ICELLNET, NetPath; PMID 15388793]
13. Ar (Androgen receptor) regulates transcription of Ror2 [HTRIdb; PMID 20610535]
14. Phosphorylation at Ser864 by Gsk3b [SIGNOR; PMID 21078818]; Apc [SIGNOR; PMID 21078818]; Axin1 [SIGNOR; PMID 21078818]
15. Binding partners, no direction known: Crx [HuRI, IntAct; PMID 31515488, 32296183]; Il17a [KEGG]; Il17f [KEGG]; Il22 [KEGG]; Il22b [KEGG]; Smad2 [KEGG]; Tifa [KEGG]